# Apoptosis - Arvicola amphibius (Eurasian water vole)
KEGG pathway aamp04210
Organism: Arvicola amphibius (Eurasian water vole) (Eukaryotes > Animals > Mammals > Rodents)
Projected from a reference pathway through KEGG orthologs, so not all of it need apply to this organism.
Class: Cellular Processes > Cell growth and death

Apoptosis is a genetically programmed process for the elimination of damaged or redundant cells by activation of caspases (aspartate-specific cysteine proteases). The onset of apoptosis is controlled by numerous interrelating processes. The 'extrinsic' pathway involves stimulation of members of the tumor necrosis factor (TNF) receptor subfamily, such as TNFRI, CD95/Fas or TRAILR (death receptors), located at the cell surface, by their specific ligands, such as TNF-alpha, FasL or TRAIL, respectively. The 'intrinsic' pathway is activated mainly by non-receptor stimuli, such as DNA damage, ER stress, metabolic stress, UV radiation or growth-factor deprivation. The central event in the 'intrinsic' pathway is the mitochondrial outer membrane permeabilization (MOMP), which leads to the release of cytochrome c. These two pathways converge at the level of effector caspases, such as caspase-3 and caspase-7. The third major pathway is initiated by the constituents of cytotoxic granules (e.g. Perforin and Granzyme B) that are released by CTLs (cytotoxic T-cells) and NK (natural killer) cells. Granzyme B, similarly to the caspases, cleaves its substrates after aspartic acid residues, suggesting that this protease has the ability to activate members of the caspase family directly. It is the balance between the pro-apoptotic and anti-apoptotic signals that eventually determines whether cells will undergo apoptosis, survive or proliferate. TNF family of ligands activates anti-apoptotic or cell-survival signals as well as apoptotic signals. NGF and Interleukin-3 promotes the survival, proliferation and differentiation of neurons or hematopoietic cells, respectively. Withdrawal of these growth factors leads to cell death, as described above.

Interactions and regulation (reference wiring, genes placed by orthology)
- Key: -> activation, -| inhibition, => induced expression, =| repressed expression, --- binding, -+- dissociation, ..> indirect effect, -/- lost interaction, ... state change.
- Tnfsf10 -> 119799946 [TNFRSF10A_B]
- 119799946 [TNFRSF10A_B] -> Fadd
- Fadd -> Casp8
- Casp8 -> Casp6; Casp3; Casp7; Bid
- Casp6 -| Lmna/Lmnb2/Lmnb1; Actg1/Actb
- Casp7 -| Parp1 group (Parp1, Parp2, Parp4, Parp3); Actg1/Actb
- Casp3 -| Sptan1; Parp1 group; Dffa; Actg1/Actb
- Faslg -> Fas
- Fas -> Fadd; Daxx
- Daxx -> Map3k5
- Map3k5 -> Mapk9/Mapk10/Mapk8 (phosphorylation)
- Mapk9/Mapk10/Mapk8 -| Bcl2l1; Bcl2 (phosphorylation)
- Mapk9/Mapk10/Mapk8 -> Bid
- Mapk9/Mapk10/Mapk8 -> Bad; Jun; Fos (phosphorylation)
- Bad -| Bcl2
- Bcl2 -| Bax; Bak1
- Bcl2l1 -| Bax; Bak1
- Fos => Tp53/119818608 [TP53]; Fas; Faslg; Bcl2l11; Hrk
- Jun => Tp53/119818608 [TP53]; Fas; Faslg; Bcl2l11; Hrk
- Cflar -| Casp8
- the complex of Traf2 + Ern1 -> Map3k5
- Eif2ak3 phosphorylates Eif2s1
- Eif2s1 -> Atf4
- Atf4 => Ddit3
- Ddit3 -| Bcl2l1; Bcl2 (indirect effect)
- Calcium cation -> Capn1/Capn2
- Nol3 =| Casp8
- 119799953 [GZMB] group (119799953 [GZMB], 119800102 [GZMB], 119800130 [GZMB], 119800145 [GZMB]) -| Tuba8 group (Tuba8, Tubal3, Tuba4a, Tuba1a, 119805855 [TUBA], 119806400 [TUBA], 119806404 [TUBA], 119822305 [TUBA], 119822383 [TUBA]); Mcl1; Lmna/Lmnb2/Lmnb1; Parp1 group; Dffa
- 119799953 [GZMB] group -> Casp3; Casp7; Casp8; Bid
- Tnf -> Tnfrsf1a
- Tnfrsf1a -> the complex of Fadd + Tradd; the complex of Traf2 + Ripk1 + Tradd
- the complex of Fadd + Tradd -> Casp8
- Traf2 -> Dab2ip; Map3k14
- Dab2ip -> Map3k5
- Map3k14 -> Chuk/Ikbkb/Ikbkg (phosphorylation)
- Chuk/Ikbkb/Ikbkg phosphorylates Nfkbia
- Nfkbia -+- Nfkb1/Rela
- Nfkb1/Rela => Ptpn13; Cflar; Birc2 group (Birc2, Xiap, Birc5, 119809564 [BIRC2_3]); Gadd45a/Gadd45g/Gadd45b; Traf1/Traf2; Bcl2l1; Bcl2a1
- the complex of Casp2 + Pidd1 -> Bid
- Ctsb group (Ctsb, Ctsc, Ctsd, Ctsf, Ctsh, Ctsk, Ctsv, Ctso, Ctss, Ctsw, Ctsz) -| Bcl2l1; Bcl2; Birc2 group
- Ctsb group -> Bid
- Birc2 group -| Casp9; Casp3; Casp7
- Casp9 -| Parp1 group
- Casp9 -> Casp6; Casp3; Casp7
- Mcl1 -| Bcl2l11
- Bcl2l11 -| Bcl2l1; Bcl2
- Bcl2l11 -> Bax
- Diablo -| Birc2 group
- Septin4 -| Birc2 group
- Htra2 -| Birc2 group
- Atm -> Tp53/119818608 [TP53] (phosphorylation)
- Tp53/119818608 [TP53] => Bak1; Bax; Pidd1; Bid; Apaf1; Fas; 119799946 [TNFRSF10A_B]; Bbc3; Pmaip1
- Pmaip1 -| Bcl2; Bcl2l1
- Bbc3 -| Bcl2; Bcl2l1
- 119807481 [CYC] group (119807481 [CYC], 119807948 [CYC], 119812378 [CYC], 119812503 [CYC], 119819008 [CYC], 119827640 [CYC]) -> Casp9
- 119807481 [CYC] group --- Apaf1
- Apaf1 -> Casp9
- Ngf -> Ntrk1
- Ntrk1 -> Pik3cb group (Pik3cb, Pik3cd, Pik3ca, Pik3r1, Pik3r2, 119817743 [PIK3R1_2_3]); Hras group (Hras, Kras, Nras, 119804230 [KRAS]) (indirect effect)
- Hras group -> Raf1/119805902 [RAF1]
- Raf1/119805902 [RAF1] -> Map2k1/Map2k2 (phosphorylation)
- Map2k1/Map2k2 -> Mapk3/Mapk1 (phosphorylation)
- Mapk3/Mapk1 => Bcl2 (indirect effect)
- Pik3cb group -> Phosphatidylinositol-3,4,5-trisphosphate
- Phosphatidylinositol-3,4,5-trisphosphate -> Pdpk1
- Pdpk1 -> Akt1/Akt2/Akt3 (phosphorylation)
- Akt1/Akt2/Akt3 -| Bad (phosphorylation)
- Akt1/Akt2/Akt3 -> Chuk/Ikbkb/Ikbkg (phosphorylation)
- Csf2rb/119814257 [IL3RA] -> Hras group
- Csf2rb/119814257 [IL3RA] -> Pik3cb group (indirect effect)

Genes
- Capn2 (119799550): calpain-2 catalytic subunit [K03853; EC 3.4.22.53]
- Ctsb (119799760): cathepsin B isoform X1 [K01363; EC 3.4.22.1]
- 119799946: tumor necrosis factor receptor superfamily member 10A/B [K04722]
- 119799953: granzyme C-like isoform X1 [K01353; EC 3.4.21.79]
- 119800102: granzyme B-like [K01353; EC 3.4.21.79]
- 119800130: granzyme C-like [K01353; EC 3.4.21.79]
- 119800145: granzyme C-like isoform X1 [K01353; EC 3.4.21.79]
- Parp4 (119800183): protein mono-ADP-ribosyltransferase PARP4 isoform X1 [K10798; EC 2.4.2.-]
- Parp2 (119800194): poly [ADP-ribose] polymerase 2 isoform X1 [K28005; EC 2.4.2.30]
- Hras (119800249): GTPase HRas isoform X1 [K02833]
- Ntrk1 (119800869): high affinity nerve growth factor receptor isoform X1 [K03176; EC 2.7.10.1]
- Mcl1 (119800874): induced myeloid leukemia cell differentiation protein Mcl-1 isoform X1 [K02539]
- Nfkb1 (119801102): nuclear factor NF-kappa-B p105 subunit isoform X1 [K02580]
- Ngf (119801207): beta-nerve growth factor [K02582]
- Ctsk (119801328): cathepsin K [K01371; EC 3.4.22.38]
- Casp6 (119801338): caspase-6 isoform X1 [K04396; EC 3.4.22.59]
- Ctss (119801374): cathepsin S isoform X1 [K01368; EC 3.4.22.27]
- Lmna (119801375): lamin [K12641]
- Lmnb2 (119801495): lamin-B2 [K07611]
- Nras (119801497): GTPase NRas [K07828]
- Tradd (119801899): tumor necrosis factor receptor type 1-associated DEATH domain protein [K03171]
- Pidd1 (119802088): p53-induced death domain-containing protein 1 isoform X1 [K10130]
- Ctsd (119802120): cathepsin D [K01379; EC 3.4.23.5]
- Fadd (119802203): FAS-associated death domain protein [K02373]
- Nol3 (119802317): nucleolar protein 3 [K28177]
- Bax (119802627): apoptosis regulator BAX isoform X1 [K02159]
- Ctsc (119803098): dipeptidyl peptidase 1 isoform X1 [K01275; EC 3.4.14.1]
- Ddit3 (119803285): DNA damage-inducible transcript 3 protein [K04452]
- Apaf1 (119803346): apoptotic protease-activating factor 1 [K02084]
- Rela (119803437): transcription factor p65 isoform X1 [K04735]
- Cflar (119803853): LOW QUALITY PROTEIN: CASP8 and FADD-like apoptosis regulator [K04724]
- Casp8 (119803862): caspase-8 [K04398; EC 3.4.22.61]
- 119804230: GTPase KRas [K07827]
- Casp7 (119804312): caspase-7 isoform X1 [K04397; EC 3.4.22.60]
- Xiap (119804616): E3 ubiquitin-protein ligase XIAP isoform X1 [K04725; EC 2.3.2.27]
- Ikbkg (119804668): NF-kappa-B essential modulator isoform X1 [K07210]
- Aifm1 (119804745): apoptosis-inducing factor 1, mitochondrial [K04727; EC 1.-.-.-]
- Fas (119804936): tumor necrosis factor receptor superfamily member 6 [K04390]
- 119805855: tubulin alpha-3 chain [K07374]
- 119805902: RAF proto-oncogene serine/threonine-protein kinase [K04366; EC 2.7.11.1]
- Itpr2 (119806213): LOW QUALITY PROTEIN: inositol 1,4,5-trisphosphate receptor type 2 [K04959]
- Kras (119806318): GTPase KRas isoform X1 [K07827]
- Itpr1 (119806390): inositol 1,4,5-trisphosphate receptor type 1 isoform X1 [K04958]
- 119806400: LOW QUALITY PROTEIN: tubulin alpha-3 chain-like [K07374]
- 119806404: LOW QUALITY PROTEIN: tubulin alpha-3 chain-like [K07374]
- Bid (119806482): BH3-interacting domain death agonist [K04726]
- Tuba8 (119806674): tubulin alpha-8 chain [K07374]
- Htra2 (119806736): serine protease HTRA2, mitochondrial isoform X1 [K08669; EC 3.4.21.108]
- Casp2 (119806861): caspase-2 isoform X1 [K02186; EC 3.4.22.55]
- 119807481: cytochrome c [K08738]
- Gadd45a (119807493): growth arrest and DNA damage-inducible protein GADD45 alpha [K04402]
- 119807948: cytochrome c [K08738]
- Tnfrsf1a (119808154): tumor necrosis factor receptor superfamily member 1A isoform X1 [K03158]
- Eif2ak3 (119808167): eukaryotic translation initiation factor 2-alpha kinase 3 [K08860; EC 2.7.11.1]
- Raf1 (119808272): RAF proto-oncogene serine/threonine-protein kinase isoform X1 [K04366; EC 2.7.11.1]
- Pik3r1 (119808979): phosphatidylinositol 3-kinase regulatory subunit alpha isoform X1 [K02649]
- Bcl2a1 (119808996): bcl-2-related protein A1 [K02162]
- Atm (119809052): serine-protein kinase ATM isoform X1 [K04728; EC 2.7.11.1]
- 119809564: baculoviral IAP repeat-containing protein 3 [K16060]
- Ctsh (119809603): pro-cathepsin H [K01366; EC 3.4.22.16]
- Birc2 (119809632): baculoviral IAP repeat-containing protein 2 isoform X1 [K16060]
- Map2k1 (119809903): dual specificity mitogen-activated protein kinase kinase 1 [K04368; EC 2.7.12.2]
- Parp3 (119810453): protein mono-ADP-ribosyltransferase PARP3 isoform X1 [K10798; EC 2.4.2.-]
- Pik3cb (119810503): phosphatidylinositol 4,5-bisphosphate 3-kinase catalytic subunit beta isoform isoform X1 [K00922; EC 2.7.1.153]
- Actg1 (119811081): actin, cytoplasmic 2 [K05692]
- Mapk9 (119811270): LOW QUALITY PROTEIN: mitogen-activated protein kinase 9 [K04440; EC 2.7.11.24]
- Ern1 (119812025): serine/threonine-protein kinase/endoribonuclease IRE1 [K08852; EC 2.7.11.1, 3.1.26.-]
- Pik3r2 (119812102): phosphatidylinositol 3-kinase regulatory subunit beta [K02649]
- Septin4 (119812257): septin-4 isoform X1 [K16943]
- Ikbkb (119812324): inhibitor of nuclear factor kappa-B kinase subunit beta [K07209; EC 2.7.11.10]
- 119812378: cytochrome c [K08738]
- 119812503: cytochrome c [K08738]
- Casp3 (119812861): caspase-3 [K02187; EC 3.4.22.56]
- Birc5 (119812960): baculoviral IAP repeat-containing protein 5 [K08731]
- Pdpk1 (119813044): 3-phosphoinositide-dependent protein kinase 1 [K06276; EC 2.7.11.1]
- Mapk3 (119813356): mitogen-activated protein kinase 3 [K04371; EC 2.7.11.24]
- Tp53 (119813419): cellular tumor antigen p53 [K04451]
- Mapk10 (119813574): mitogen-activated protein kinase 10 [K04440; EC 2.7.11.24]
- Map3k14 (119813599): mitogen-activated protein kinase kinase kinase 14 [K04466; EC 2.7.11.25]
- Ctsz (119814226): cathepsin Z [K08568; EC 3.4.18.1]
- 119814257: interleukin 3 receptor alpha [K04737]
- Ctsw (119814843): cathepsin W [K08569; EC 3.4.22.-]
- Bcl2l11 (119814996): bcl-2-like protein 11 isoform X1 [K16341]
- Lmnb1 (119815469): lamin-B1 [K07611]
- Bcl2l1 (119815691): bcl-2-like protein 1 [K04570]
- Pmaip1 (119815786): phorbol-12-myristate-13-acetate-induced protein 1 [K10131]
- Pik3cd (119816315): phosphatidylinositol 4,5-bisphosphate 3-kinase catalytic subunit delta isoform isoform X1 [K00922; EC 2.7.1.153]
- Chuk (119816335): inhibitor of nuclear factor kappa-B kinase subunit alpha isoform X1 [K04467; EC 2.7.11.10]
- Dffb (119816423): DNA fragmentation factor subunit beta isoform X1 [K02311; EC 3.-.-.-]
- Dffa (119816668): DNA fragmentation factor subunit alpha isoform X1 [K02310]
- Ripk1 (119816683): receptor-interacting serine/threonine-protein kinase 1 [K02861; EC 2.7.11.1]
- Jun (119816694): transcription factor AP-1 [K04448]
- Gadd45g (119816942): growth arrest and DNA damage-inducible protein GADD45 gamma isoform X1 [K04402]
- Tubal3 (119817489): tubulin alpha chain-like 3 [K07374]
- Casp9 (119817619): caspase-9 [K04399; EC 3.4.22.62]
- Ctsv (119817631): cathepsin L2 [K01365; EC 3.4.22.15]
- 119817743: phosphoinositide-3-kinase regulatory subunit alpha/beta/delta [K02649]
- Ctsf (119818545): cathepsin F [K01373; EC 3.4.22.41]
- 119818608: cellular tumor antigen p53-like [K04451]
- Eif2s1 (119818610): eukaryotic translation initiation factor 2 subunit 1 [K03237]
- Akt1 (119818643): RAC-alpha serine/threonine-protein kinase isoform X1 [K04456; EC 2.7.11.1]
- Traf2 (119818726): TNF receptor-associated factor 2 isoform X1 [K03173; EC 2.3.2.27]
- Dab2ip (119818763): disabled homolog 2-interacting protein [K19901]
- Nfkbia (119818958): NF-kappa-B inhibitor alpha [K04734]
- 119819008: cytochrome c [K08738]
- Fos (119819161): proto-oncogene c-Fos [K04379]
- Traf1 (119819361): TNF receptor-associated factor 1 [K03172]
- Sptan1 (119819574): spectrin alpha chain, non-erythrocytic 1 isoform X1 [K06114]
- Endog (119819667): endonuclease G, mitochondrial [K01173]
- Akt2 (119820487): RAC-beta serine/threonine-protein kinase [K04456; EC 2.7.11.1]
- Bad (119820525): bcl2-associated agonist of cell death isoform X1 [K02158]
- Map3k5 (119820587): mitogen-activated protein kinase kinase kinase 5 [K04426; EC 2.7.11.25]
- Bbc3 (119820729): bcl-2-binding component 3 [K10132]
- Tuba4a (119821363): tubulin alpha-4A chain isoform X1 [K07374]
- 119822305: tubulin alpha-1B chain [K07374]
- Gadd45b (119822349): growth arrest and DNA damage-inducible protein GADD45 beta [K04402]
- Tuba1a (119822381): tubulin alpha-1A chain [K07374]
- 119822383: tubulin alpha-1C chain [K07374]
- Tnf (119822506): tumor necrosis factor [K03156]
- Atf4 (119822546): cyclic AMP-dependent transcription factor ATF-4 [K04374]
- Daxx (119822854): death domain-associated protein 6 [K02308]
- Itpr3 (119823109): inositol 1,4,5-trisphosphate receptor type 3 [K04960]
- Prf1 (119823231): perforin-1 [K07818]
- Csf2rb (119823378): cytokine receptor common subunit beta [K04738]
- Bak1 (119823918): bcl-2 homologous antagonist/killer [K14021]
- Hrk (119824565): activator of apoptosis harakiri [K02512]
- Mapk1 (119824680): mitogen-activated protein kinase 1 [K04371; EC 2.7.11.24]
- Diablo (119824935): diablo homolog, mitochondrial [K10522]
- Actb (119825660): actin, cytoplasmic 1 [K05692]
- Ptpn13 (119825663): tyrosine-protein phosphatase non-receptor type 13 isoform X1 [K02374]
- Pik3ca (119826317): LOW QUALITY PROTEIN: phosphatidylinositol 4,5-bisphosphate 3-kinase catalytic subunit alpha isoform [K00922; EC 2.7.1.153]
- Tnfsf10 (119826387): tumor necrosis factor ligand superfamily member 10 [K04721]
- Ctso (119826593): cathepsin O isoform X1 [K01374; EC 3.4.22.42]
- Akt3 (119827246): RAC-gamma serine/threonine-protein kinase isoform X1 [K04456; EC 2.7.11.1]
- Mapk8 (119827427): mitogen-activated protein kinase 8 isoform X1 [K04440; EC 2.7.11.24]
- Capn1 (119827467): calpain-1 catalytic subunit [K01367; EC 3.4.22.52]
- Map2k2 (119827491): dual specificity mitogen-activated protein kinase kinase 2 [K04369; EC 2.7.12.2]
- 119827640: cytochrome c [K08738]
- Bcl2 (119827718): apoptosis regulator Bcl-2 [K02161]
- Faslg (119827881): tumor necrosis factor ligand superfamily member 6 [K04389]
- Parp1 (119827962): poly [ADP-ribose] polymerase 1 [K24070; EC 2.4.2.30]

Compounds on the reference map, across all species
Hydrogen peroxide; Calcium cation; Sphingosine; Phosphatidylinositol-3,4,5-trisphosphate

Related pathways
- MAPK signaling pathway; Calcium signaling pathway; NF-kappa B signaling pathway; p53 signaling pathway; Protein processing in endoplasmic reticulum; PI3K-Akt signaling pathway; Natural killer cell mediated cytotoxicity; TNF signaling pathway
